One subsystem of AGORA2 Citrobacter rodentium ICC168, a genome-scale metabolic model of Citrobacter rodentium ICC168, version 2.01: 24 reactions and 27 genes.

1. succinate dehyrdogenase, EC 1.3.99.1
   FADH2 + Ubiquinone-8 ⇌ FAD + Ubiquinol-8  (cytosol)
   Genes: ((ROD_RS03655 or ROD_RS15865) and (ROD_RS03660 or ROD_RS15860)) or ROD_RS03645 or ROD_RS03650
   MetaNetX MNXR84240

2. 3-Carboxy-1-hydroxypropyl-ThPP:lipoamide, EC 1.2.4.2
   3-Carboxy-1-hydroxypropyl-ThPP + lipoamide ⇌ S-Succinyldihydrolipoamide + Thiamine diphosphate  (cytosol)
   Genes: ROD_RS03665
   MetaNetX MNXR79613

3. 2-oxoglutarate dehydrogenase, EC 1.2.4.2
   2-Oxoglutarate + H+ + Thiamine diphosphate → 3-Carboxy-1-hydroxypropyl-ThPP + CO2  (cytosol)
   Genes: ROD_RS03665
   MetaNetX MNXR70375

4. aconitase (half-reaction A, Citrate hydro-lyase), EC 4.2.1.3
   Citrate ⇌ cis-Aconitate + H2O  (cytosol)
   Genes: ROD_RS00635 or (ROD_RS08560 and (ROD_RS08560 or ROD_RS06230))
   MetaNetX MNXR443

5. aconitase (half-reaction B, Isocitrate hydro-lyase), EC 4.2.1.3
   cis-Aconitate + H2O ⇌ Isocitrate  (cytosol)
   Genes: ROD_RS00635 or ((ROD_RS06230 or ROD_RS08560) and ROD_RS08560)
   MetaNetX MNXR30609

6. Isocitrate Dehydrogenase (NADP), EC 1.1.1.42
   Isocitrate + NADP+ → 2-Oxoglutarate + CO2 + NADPH  (cytosol)

7. Isocitrate lyase, EC 4.1.3.1
   Isocitrate → glyoxylate + Succinate  (cytosol)
   Genes: ROD_RS18430
   MetaNetX MNXR31733

8. succinate dehydrogenase, EC 1.3.5.2
   FAD + Succinate ⇌ FADH2 + Fumarate  (cytosol)
   Genes: ROD_RS03645 or ROD_RS03650 or (unknown gene and (ROD_RS15860 or ROD_RS03660) and (ROD_RS15865 or ROD_RS03655)) or ROD_RS15850 or ROD_RS15855
   MetaNetX MNXR82874

9. fumarate reductase, EC 1.3.99.1
   Fumarate + Menaquinol 8 → Menaquinone 8 + Succinate  (cytosol)
   Genes: (ROD_RS15865 or ROD_RS03655) or (ROD_RS15855 and ROD_RS15850 and ROD_RS03645 and unknown gene and ROD_RS03650 and unknown gene) or ((ROD_RS03655 or ROD_RS15865) and (ROD_RS15860 or ROD_RS03660))
   MetaNetX MNXR26704

10. Malate dehydrogenase (menaquinone 8 as acceptor), EC 1.1.5.4
   L-malate + Menaquinone 8 → Menaquinol 8 + Oxaloacetate  (cytosol)
   Genes: ROD_RS11595
   MetaNetX MNXR26688

11. citrate synthase, EC 2.3.3.1, 2.3.3.16, 2.3.3.3
   Acetyl-CoA + H2O + Oxaloacetate → Citrate + CoA + H+  (cytosol)

12. Citrate Lyase, EC 4.1.3.6
   Citrate → Acetate + Oxaloacetate  (cytosol)
   Genes: ROD_RS03165 or ROD_RS03160 or ROD_RS03170
   Rhea 10763; KEGG R00362; MetaNetX MNXR96731

13. Malate Dehydrogenase, EC 1.1.1.299, 1.1.1.37
   L-malate + NAD+ ⇌ H+ + NADH + Oxaloacetate  (cytosol)
   Genes: ROD_RS22660
   Rhea 21435; KEGG R00342; MetaNetX MNXR101439

14. Oxaloacetate synthase, reversible, EC 2.3.3.1, 2.3.3.3, 4.1.3.7
   Citrate + CoA + H+ ⇌ Acetyl-CoA + H2O + Oxaloacetate  (cytosol)
   Genes: ROD_RS03635
   MetaNetX MNXR1298

15. phosphoenolpyruvate carboxykinase, EC 4.1.1.49
   ATP + Oxaloacetate → ADP + CO2 + Phosphoenolpyruvate  (cytosol)
   Genes: ROD_RS21795

16. succinate dehydrogenase (irreversible), EC 1.3.5.2
   Ubiquinone-8 + Succinate → Fumarate + Ubiquinol-8  (cytosol)
   Genes: (ROD_RS15865 or ROD_RS03655) or (ROD_RS15855 and ROD_RS15850 and unknown gene and ROD_RS03645 and ROD_RS03650 and unknown gene) or ((ROD_RS03655 or ROD_RS15865) and (ROD_RS15860 or ROD_RS03660))
   MetaNetX MNXR69008

17. fumarate reductase, EC 1.3.99.1
   2-Demethylmenaquinol 8 + Fumarate → 2-Demethylmenaquinone 8 + Succinate  (cytosol)
   Genes: (ROD_RS03655 or ROD_RS15865) or (ROD_RS03650 and unknown gene and ROD_RS15855 and ROD_RS15850 and unknown gene and ROD_RS03645) or ((ROD_RS03655 or ROD_RS15865) and (ROD_RS15860 or ROD_RS03660))
   MetaNetX MNXR69006

18. succinyl-CoA synthetase (ADP-forming), EC 6.2.1.5
   ATP + CoA + Succinate ⇌ ADP + phosphate + Succinyl-CoA  (cytosol)
   Genes: ROD_RS03680 and ROD_RS03675
   MetaNetX MNXR4958

19. succinyl-CoA:enzyme N6-(dihydrolipoyl)lysine S-succinyltransferase, irreversible
   dihydrolipoamide + Succinyl-CoA → S-Succinyldihydrolipoamide + CoA  (cytosol)
   Genes: ROD_RS03670

20. fumarate reductase, EC 1.3.99.1
   Fumarate + Ubiquinol-8 → Ubiquinone-8 + Succinate  (cytosol)

21. Fumarase, EC 4.2.1.2
   Fumarate + H2O ⇌ L-malate  (cytosol)
   Genes: ROD_RS07250 or ROD_RS17185 or ROD_RS07255
   Rhea 12463; KEGG R01082; MetaNetX MNXR99705

22. (S)-Malate:FAD oxidoreductase, irreversible
   FAD + L-malate → FADH2 + Oxaloacetate  (cytosol)
   Genes: ROD_RS11595

23. Malate dehydrogenase (ubiquinone 8 as acceptor), EC 1.1.5.4
   L-malate + Ubiquinone-8 → Oxaloacetate + Ubiquinol-8  (cytosol)
   Genes: ROD_RS11595
   MetaNetX MNXR69427

24. malic enzyme (NAD), EC 1.1.1.38
   L-malate + NAD+ → CO2 + NADH + Pyruvate  (cytosol)
   Genes: ROD_RS07750
   MetaNetX MNXR3470

Subsystem: Citric acid cycle